Glyoxylate cycle in Sphingobium wenxiniae LL03

Class: Carbohydrate metabolism. Proteins placed by automatic annotation (unreviewed entries).

Sub-pathway: (S)-malate from isocitrate
Step 2 of 2: malate synthase (EC 2.3.3.9). Genes: glcB (L485_20420, T0G1S8)
  glyoxylate + acetyl-CoA + H2O = (S)-malate + CoA + H(+) [RHEA:18181]
